# Lysine biosynthesis - Cupriavidus pinatubonensis JMP134
KEGG pathway reu00300
Organism: Cupriavidus pinatubonensis JMP134 (Prokaryotes > Bacteria > Betaproteobacteria > Cupriavidus)
Derived from the reference map by orthology, which does not show that the pathway is active here.
Class: Metabolism > Amino acid metabolism

Lysine biosynthesis, succinyl-DAP pathway, aspartate => lysine (module M00016, complete in this genome)
1) L-Aspartate => 4-Phospho-L-aspartate. ATP + L-Aspartate <=> ADP + 4-Phospho-L-aspartate (R00480, EC 2.7.2.4). Catalysed by aspartate kinase: Reut_A1126.
2) 4-Phospho-L-aspartate => L-Aspartate 4-semialdehyde. L-Aspartate 4-semialdehyde + Orthophosphate + NADP+ <=> 4-Phospho-L-aspartate + NADPH + H+ (R02291, EC 1.2.1.11). Catalysed by aspartate-semialdehyde dehydrogenase: Reut_A2310.
3) L-Aspartate 4-semialdehyde => (2S,4S)-4-Hydroxy-2,3,4,5-tetrahydrodipicolinate. L-Aspartate 4-semialdehyde + Pyruvate <=> (2S,4S)-4-Hydroxy-2,3,4,5-tetrahydrodipicolinate + H2O (R10147, EC 4.3.3.7). Catalysed by 4-hydroxy-tetrahydrodipicolinate synthase: Reut_A1104.
4) (2S,4S)-4-Hydroxy-2,3,4,5-tetrahydrodipicolinate => 2,3,4,5-Tetrahydrodipicolinate. 2,3,4,5-Tetrahydrodipicolinate + NAD+ + H2O <=> (2S,4S)-4-Hydroxy-2,3,4,5-tetrahydrodipicolinate + NADH + H+ (R04198, EC 1.17.1.8). Catalysed by 4-hydroxy-tetrahydrodipicolinate reductase: Reut_A2835, Reut_A3053. Alternatively: 2,3,4,5-Tetrahydrodipicolinate + NADP+ + H2O <=> (2S,4S)-4-Hydroxy-2,3,4,5-tetrahydrodipicolinate + NADPH + H+ (R04199, EC 1.17.1.8). Catalysed by 4-hydroxy-tetrahydrodipicolinate reductase: Reut_A2835, Reut_A3053.
5) 2,3,4,5-Tetrahydrodipicolinate => N-Succinyl-2-L-amino-6-oxoheptanedioate. Succinyl-CoA + 2,3,4,5-Tetrahydrodipicolinate + H2O <=> CoA + N-Succinyl-2-L-amino-6-oxoheptanedioate (R04365, EC 2.3.1.117). Catalysed by 2,3,4,5-tetrahydropyridine-2,6-dicarboxylate N-succinyltransferase: Reut_A1892.
6) N-Succinyl-2-L-amino-6-oxoheptanedioate <=> N-Succinyl-LL-2,6-diaminoheptanedioate. N-Succinyl-LL-2,6-diaminoheptanedioate + 2-Oxoglutarate <=> N-Succinyl-2-L-amino-6-oxoheptanedioate + L-Glutamate (R04475, EC 2.6.1.17). Catalysed by acetylornithine/N-succinyldiaminopimelate aminotransferase: Reut_A2723; N-succinyldiaminopimelate aminotransferase: Reut_A1891.
7) N-Succinyl-LL-2,6-diaminoheptanedioate => LL-2,6-Diaminoheptanedioate. N-Succinyl-LL-2,6-diaminoheptanedioate + H2O <=> Succinate + LL-2,6-Diaminoheptanedioate (R02734, EC 3.5.1.18). Catalysed by succinyl-diaminopimelate desuccinylase: Reut_A1895.
8) LL-2,6-Diaminoheptanedioate <=> meso-2,6-Diaminoheptanedioate (R02735, EC 5.1.1.7). Catalysed by diaminopimelate epimerase: Reut_A0198.
9) meso-2,6-Diaminoheptanedioate => L-Lysine. meso-2,6-Diaminoheptanedioate <=> L-Lysine + CO2 (R00451, EC 4.1.1.20). Catalysed by diaminopimelate decarboxylase: Reut_A3139, Reut_B3685.

Further reactions
- 2-Oxoadipate <=> L-2-Aminoadipate. L-2-Aminoadipate + 2-Oxoglutarate <=> 2-Oxoadipate + L-Glutamate (R01939, EC 2.6.1.39). Catalysed by 2-aminoadipate transaminase: Reut_A2350.
- meso-2,6-Diaminoheptanedioate => UDP-N-acetylmuramoyl-L-alanyl-gamma-D-glutamyl-meso-2,6-diaminopimelate. ATP + UDP-N-acetylmuramoyl-L-alanyl-D-glutamate + meso-2,6-Diaminoheptanedioate <=> ADP + Orthophosphate + UDP-N-acetylmuramoyl-L-alanyl-gamma-D-glutamyl-meso-2,6-diaminopimelate (R02788, EC 6.3.2.13). Catalysed by UDP-N-acetylmuramoyl-L-alanyl-D-glutamate--2,6-diaminopimelate ligase: Reut_A2984.
- UDP-N-acetylmuramoyl-L-alanyl-gamma-D-glutamyl-meso-2,6-diaminopimelate => UDP-N-acetylmuramoyl-L-alanyl-D-glutamyl-6-carboxy-L-lysyl-D-alanyl-D-alanine. ATP + UDP-N-acetylmuramoyl-L-alanyl-gamma-D-glutamyl-meso-2,6-diaminopimelate + D-Alanyl-D-alanine <=> ADP + Orthophosphate + UDP-N-acetylmuramoyl-L-alanyl-D-glutamyl-6-carboxy-L-lysyl-D-alanyl-D-alanine (R04617, EC 6.3.2.10). Catalysed by UDP-N-acetylmuramoyl-tripeptide--D-alanyl-D-alanine ligase: Reut_A2983.
- L-Homoserine <=> L-Aspartate 4-semialdehyde. L-Homoserine + NAD+ <=> L-Aspartate 4-semialdehyde + NADH + H+ (R01773, EC 1.1.1.3). Catalysed by homoserine dehydrogenase: Reut_A1993.
- L-Homoserine <=> L-Aspartate 4-semialdehyde. L-Homoserine + NADP+ <=> L-Aspartate 4-semialdehyde + NADPH + H+ (R01775, EC 1.1.1.3). Catalysed by homoserine dehydrogenase: Reut_A1993.

Compounds on the reference map, across all species
Acetyl-CoA; 2-Oxoglutarate; L-Lysine; L-Aspartate; L-Homoserine; 2-Oxoadipate; L-Aspartate 4-semialdehyde; N6-(L-1,3-Dicarboxypropyl)-L-lysine; LL-2,6-Diaminoheptanedioate; meso-2,6-Diaminoheptanedioate; L-2-Aminoadipate; (R)-2-Hydroxybutane-1,2,4-tricarboxylate; 4-Phospho-L-aspartate; L-2-Amino-6-oxoheptanedioate; 2,3,4,5-Tetrahydrodipicolinate; (Z)-But-1-ene-1,2,4-tricarboxylate; L-2-Aminoadipate 6-semialdehyde; N6-Acetyl-LL-2,6-diaminoheptanedioate; N-Succinyl-LL-2,6-diaminoheptanedioate; N-Succinyl-2-L-amino-6-oxoheptanedioate; UDP-N-acetylmuramoyl-L-alanyl-gamma-D-glutamyl-meso-2,6-diaminopimelate; UDP-N-acetylmuramoyl-L-alanyl-D-glutamyl-6-carboxy-L-lysyl-D-alanyl-D-alanine; alpha-Aminoadipoyl-S-acyl enzyme; N-Acetyl-L-2-amino-6-oxopimelate; L-2-Aminoadipate adenylate; Homoisocitrate; L-Pyrrolysine; LysW-gamma-L-alpha-aminoadipate; LysW-gamma-L-alpha-aminoadipyl 6-phosphate; LysW-gamma-L-alpha-aminoadipate 6-semialdehyde; LysW-gamma-L-lysine; (2S,4S)-4-Hydroxy-2,3,4,5-tetrahydrodipicolinate; (2R,3R)-3-Methylornithine; (2R,3R)-3-Methylornithinyl-N6-lysine; (2R,3R)-3-Methylglutamyl-5-semialdehyde-N6-lysine

Modules complete in this genome
- Lysine biosynthesis, succinyl-DAP pathway, aspartate => lysine (M00016)

Related pathways
- Glycolysis / Gluconeogenesis; Citrate cycle (TCA cycle); Alanine, aspartate and glutamate metabolism; Glycine, serine and threonine metabolism; Lysine degradation; Peptidoglycan biosynthesis; Pyruvate metabolism
